Organism: Longicatena caecimuris 3BBH23, genome GCF_018406465.1 (Erysipelotrichia); 12 of 18 orthologous groups of one pathway present.

- GpsA, Glycerol-3-phosphate dehydrogenase (COG0240; EC 1.1.1.94): KJS44_RS07300 (WP_008688468.1, 329 aa)
  (1) sn-glycerol 3-phosphate + NAD(+) = dihydroxyacetone phosphate + NADH + H(+). (2) sn-glycerol 3-phosphate + NADP(+) = dihydroxyacetone phosphate + NADPH + H(+)
- DAK1, Dihydroxyacetone kinase (COG2376; EC 2.7.1.29;EC 2.7.1.121): KJS44_RS04355 (WP_008689362.1, 336 aa), KJS44_RS04360 (WP_008689361.1, 215 aa)
  dihydroxyacetone + ATP = dihydroxyacetone phosphate + ADP + H(+); dihydroxyacetone + phosphoenolpyruvate = dihydroxyacetone phosphate + pyruvate
- GldA, Glycerol dehydrogenase (COG0371; EC 1.1.1.6): KJS44_RS07870 (WP_008688273.1, 365 aa)
  glycerol + NAD(+) = dihydroxyacetone + NADH + H(+)
- Idi, Isopentenyldiphosphate isomerase (COG1443; EC 5.3.3.2): KJS44_RS03020 (WP_008689862.1, 173 aa)
  isopentenyl diphosphate = dimethylallyl diphosphate
- LldD, Isopentenyl-diphosphate delta-isomerase (COG1304; EC 5.3.3.2): KJS44_RS03690 (WP_008689580.1, 340 aa)
  isopentenyl diphosphate = dimethylallyl diphosphate
- Dxr, 1-deoxy-D-xylulose 5-phosphate reductoisomerase (COG0743; EC 1.1.1.267): KJS44_RS06785 (WP_008688640.1, 386 aa)
  2-C-methyl-D-erythritol 4-phosphate + NADP(+) = 1-deoxy-D-xylulose 5-phosphate + NADPH + H(+)
- IspA, Geranylgeranyl pyrophosphate synthase (COG0142; EC 2.5.1.10): KJS44_RS07180 (WP_008688512.1, 280 aa)
  isopentenyl diphosphate + (2E)-geranyl diphosphate = (2E,6E)-farnesyl diphosphate + diphosphate
- IspD, 2-C-methyl-D-erythritol 4-phosphate cytidylyltransferase (COG1211; EC 2.7.7.60): KJS44_RS13410 (WP_008690553.1, 241 aa), KJS44_RS13900 (WP_008690400.1, 216 aa)
  2-C-methyl-D-erythritol 4-phosphate + CTP + H(+) = 4-CDP-2-C-methyl-D-erythritol + diphosphate
- IspE, 4-diphosphocytidyl-2-C-methyl-D-erythritol 2-phosphate synthase (COG1947; EC 2.7.1.148): KJS44_RS00825 (WP_008691082.1, 279 aa)
  4-CDP-2-C-methyl-D-erythritol + ATP = 4-CDP-2-C-methyl-D-erythritol 2-phosphate + ADP + H(+)
- IspF, 2-C-methyl-D-erythritol 2,4-cyclodiphosphate synthase (COG0245; EC 4.6.1.12): KJS44_RS00935 (WP_008691126.1, 158 aa)
  4-CDP-2-C-methyl-D-erythritol 2-phosphate = 2-C-methyl-D-erythritol 2,4-cyclic diphosphate + CMP
- IspG, 4-hydroxy-3-methylbut-2-enyl diphosphate synthase IspG/GcpE (COG0821; EC 1.17.7.1;EC 1.17.7.3): KJS44_RS07410 (WP_008688428.1, 357 aa)
  (2E)-4-hydroxy-3-methylbut-2-enyl diphosphate + 2 oxidized [2Fe-2S]-[ferredoxin] + H2O = 2-C-methyl-D-erythritol 2,4-cyclic diphosphate + 2 reduced [2Fe-2S]-[ferredoxin] + H(+); (2E)-4-hydroxy-3-methylbut-2-enyl diphosphate + oxidized [flavodoxin] + H2O + 2 H(+) = 2-C-methyl-D-erythritol 2,4-cyclic diphosphate + reduced [flavodoxin]
- IspH, 4-Hydroxy-3-methylbut-2-enyl diphosphate reductase IspH (COG0761; EC 1.17.7.4): KJS44_RS07425 (WP_008688423.1, 305 aa)
  (1) isopentenyl diphosphate + 2 oxidized [2Fe-2S]-[ferredoxin] + H2O = (2E)-4-hydroxy-3-methylbut-2-enyl diphosphate + 2 reduced [2Fe-2S]-[ferredoxin] + 2 H(+). (2) dimethylallyl diphosphate + 2 oxidized [2Fe-2S]-[ferredoxin] + H2O = (2E)-4-hydroxy-3-methylbut-2-enyl diphosphate + 2 reduced [2Fe-2S]-[ferredoxin] + 2 H(+)
Not found in this genome: GlpA (COG0578), PksG (COG3425), HMG1 (COG1257), ERG12 (COG1577), ERG8 (COG3890), MVD1 (COG3407)

Pathway or system: Isoprenoid biosynthesis.
